Organism: Acidithiobacillus ferrooxidans. Proteins placed by automatic annotation (unreviewed entries).

Member: preQ1 synthase (EC 1.7.1.13). Genes: queF (A4H96_00075, A0A179BP68), queF (DN052_03880, A0A2W1KS90)
  7-aminomethyl-7-carbaguanine + 2 NADP(+) = 7-cyano-7-carbaguanine + 2 NADPH + 3 H(+) [RHEA:13409]
Member: tRNA-guanosine(34) preQ1 transglycosylase (EC 2.4.2.29). Genes: tgt (A4H96_15355, A0A179B6A9), tgt (DN052_15505, A0A2W1K0L5)
  7-aminomethyl-7-carbaguanine + guanosine(34) in tRNA = 7-aminomethyl-7-carbaguanosine(34) in tRNA + guanine [RHEA:24104]
Member: S-adenosylmethionine:tRNA ribosyltransferase-isomerase (EC 2.4.99.17). Genes: queA (A4H96_15360, A0A179B6A0), queA (DN052_15500, A0A2W1K072)
  7-aminomethyl-7-carbaguanosine(34) in tRNA + S-adenosyl-L-methionine = epoxyqueuosine(34) in tRNA + adenine + L-methionine + 2 H(+) [RHEA:32155]
Member: epoxyqueuosine reductase (EC 1.17.99.6). Genes: queH (A4H96_00240, A0A179BP22), queH (DN052_09290, A0A2W1K2D1)
  epoxyqueuosine(34) in tRNA + AH2 = queuosine(34) in tRNA + A + H2O [RHEA:32159]

Pathway: tRNA-queuosine biosynthesis (trna modification) in Acidithiobacillus ferrooxidans.
